Target: ZNF304
Organism: Homo sapiens
Evidence: text mining, prediction, high-throughput screens or automatic expansion of pathway diagrams; not curated as such by hand
Identifier: Q9HCX3
Protein name: Zinc finger protein 304

Text-mined or predicted regulation:
- Transcription factors without a cited paper, each regulates transcription of ZNF304: ETS1, FOS, GATA2 [PAZAR, DoRothEA confidence D]